Organism: Pontixanthobacter gangjinensis. Proteins placed by automatic annotation (unreviewed entries).

Sub-pathway: GDP-L-fucose from GDP-alpha-D-mannose
Step 2 of 2: GDP-L-fucose synthase (EC 1.1.1.271). Genes: fcl (GRI36_03220, A0A6I4SL44)
  GDP-beta-L-fucose + NADP(+) = GDP-4-dehydro-alpha-D-rhamnose + NADPH + H(+) [RHEA:18885]

Pathway: GDP-L-fucose biosynthesis via de novo pathway (nucleotide-sugar biosynthesis) in Pontixanthobacter gangjinensis.
